Cysteine biosynthesis in Sphaerobacter thermophilus DSM 20745

Genome GCF_000024985.1 (Other_Bacteria); 1 of 8 orthologous groups present.

- CysK, Cysteine synthase (COG0031; EC 2.5.1.47): STHE_RS03075 (WP_012871104.1, 309 aa), STHE_RS10195 (WP_245534858.1, 510 aa)
  O-acetyl-L-serine + hydrogen sulfide = L-cysteine + acetate
Not found in this genome: CysN (COG2895), MET3 (COG2046), CysC (COG0529), CysH (COG0175), CysJ (COG0369), CysI (COG0155), CysE (COG1045)
